Pathway: Glyoxylate and dicarboxylate metabolism - Drosophila simulans
KEGG pathway dsi00630
Organism: Drosophila simulans (Eukaryotes > Animals > Insects > Diptera)
Derived from the reference map by orthology, which does not show that the pathway is active here.
Class: Metabolism > Carbohydrate metabolism

Photorespiration (module M00532, partly present)
1. D-Ribulose 1,5-bisphosphate => 2-Phosphoglycolate + 3-Phospho-D-glycerate. Reaction R03140. No gene is listed for this step.
2. 2-Phosphoglycolate => Glycolate. 2-Phosphoglycolate + H2O <=> Glycolate + Orthophosphate (R01334, EC 3.1.3.18). Catalysed by phosphoglycolate phosphatase: Dsim_GD11653 (Dsimw501_GD11653), Dsim_GD12369 (Dsimw501_GD12369), Dsim_GD12368 (Dsimw501_GD12368), Dsim_GD13364 (Dsimw501_GD13364), Dsim_GD13365 (Dsimw501_GD13365).
3. Glycolate + Oxygen <=> Glyoxylate + Hydrogen peroxide (R00475, EC 1.1.3.15). Catalysed by (S)-2-hydroxy-acid oxidase: Dsim_GD10762 (Dsimw501_GD10762).
4. Hydrogen peroxide => Oxygen. 2 Hydrogen peroxide <=> Oxygen + 2 H2O (R00009, EC 1.11.1.6). Catalysed by catalase: Dsim_GD23560 (Dsimw501_GD23560), Dsim_Cat (Dsimw501_GD14770).
5. From the product of step 3: Glyoxylate + L-Glutamate => 2-Oxoglutarate + Glycine. Glycine + 2-Oxoglutarate <=> Glyoxylate + L-Glutamate (R00372, EC 2.6.1.44). Catalysed by alanine-glyoxylate transaminase / serine-glyoxylate transaminase / serine-pyruvate transaminase: Dsim_GD16801 (Dsimw501_GD16801).
- Alternative to step 5: Glyoxylate => Glycine. L-Alanine + Glyoxylate <=> Pyruvate + Glycine (R00369, EC 2.6.1.44). Catalysed by alanine-glyoxylate transaminase / serine-glyoxylate transaminase / serine-pyruvate transaminase: Dsim_GD16801.
6. Glycine => L-Serine. 5,10-Methylenetetrahydrofolate + Glycine + H2O <=> Tetrahydrofolate + L-Serine (R00945, EC 2.1.2.1). Catalysed by glycine hydroxymethyltransferase: Dsim_GD16224 (Dsimw501_GD16224).
7. L-Serine + Glyoxylate <=> Hydroxypyruvate + Glycine (R00588, EC 2.6.1.45). Catalysed by alanine-glyoxylate transaminase / serine-glyoxylate transaminase / serine-pyruvate transaminase: Dsim_GD16801.
8. Hydroxypyruvate => D-Glycerate. D-Glycerate + NAD+ <=> Hydroxypyruvate + NADH + H+ (R01388, EC 1.1.1.81). Catalysed by glyoxylate/hydroxypyruvate reductase: Dsim_GD24284 (Dsimw501_GD24284), Dsim_GD24286 (Dsimw501_GD24286), Dsim_GD19816 (Dsimw501_GD19816), Dsim_GD24283 (Dsimw501_GD24283). Alternatively: D-Glycerate + NADP+ <=> Hydroxypyruvate + NADPH + H+ (R01392, EC 1.1.1.79, 1.1.1.81). Catalysed by glyoxylate/hydroxypyruvate reductase: Dsim_GD24284, Dsim_GD24286, Dsim_GD19816, Dsim_GD24283.
9. D-Glycerate => 3-Phospho-D-glycerate. Reaction R01514. No gene is listed for this step.
10. From the product of step 7: Glycine => Ammonia. Glycine + Tetrahydrofolate + NAD+ <=> 5,10-Methylenetetrahydrofolate + Ammonia + CO2 + NADH + H+ (R01221, EC 1.4.1.27). Catalysed by glycine cleavage system P protein (glycine dehydrogenase): Dsim_GD18680 (Dsimw501_GD18680); dihydrolipoyl dehydrogenase: Dsim_GD14729 (Dsimw501_GD14729); glycine cleavage system T protein (aminomethyltransferase): Dsim_GD23726 (Dsimw501_GD23726); glycine cleavage system H protein: Dsim_GD12129 (Dsimw501_GD12129).

Glyoxylate cycle (module M00012, partly present)
1. Acetyl-CoA + Oxaloacetate <=> Citrate. Citrate + CoA <=> Acetyl-CoA + H2O + Oxaloacetate (R00351, EC 2.3.3.1). Catalysed by citrate synthase: Dsim_GD28696 (Dsimw501_GD28696), Dsim_GD20606 (Dsimw501_GD20606).
2. Citrate <=> cis-Aconitate. Citrate <=> cis-Aconitate + H2O (R01325, EC 4.2.1.3). Catalysed by aconitate hydratase: Dsim_GD24307 (Dsimw501_GD24307), Dsim_GD18433 (Dsimw501_GD18433), Dsim_GD18730 (Dsimw501_GD18730), Dsim_GD20721 (Dsimw501_GD20721).
3. cis-Aconitate <=> Isocitrate. Isocitrate <=> cis-Aconitate + H2O (R01900, EC 4.2.1.3). Catalysed by aconitate hydratase: Dsim_GD24307, Dsim_GD18433, Dsim_GD18730, Dsim_GD20721.
4. Isocitrate => Glyoxylate. Reaction R00479. No gene is listed for this step.
5. Acetyl-CoA + Glyoxylate => (S)-Malate. Reaction R00472 or R00473 then R10612. No gene is listed for this step.
6. (S)-Malate <=> Oxaloacetate. (S)-Malate + NAD+ <=> Oxaloacetate + NADH + H+ (R00342, EC 1.1.1.37). Catalysed by malate dehydrogenase: Dsim_GD22263 (Dsimw501_GD22263); malate dehydrogenase: Dsim_GD19217 (Dsimw501_GD19217), Dsim_GD14416 (Dsimw501_GD14416), Dsim_GD12684 (Dsimw501_GD12684).

Further reactions
- Acetyl-CoA => Acetoacetyl-CoA. 2 Acetyl-CoA <=> CoA + Acetoacetyl-CoA (R00238, EC 2.3.1.9). Catalysed by acetyl-CoA C-acetyltransferase: Dsim_GD24579 (Dsimw501_GD24579), Dsim_GD13606 (Dsimw501_GD13606).
- Glycolate <=> Glyoxylate. Glycolate + NADP+ <=> Glyoxylate + NADPH + H+ (R00465, EC 1.1.1.79). Catalysed by glyoxylate/hydroxypyruvate reductase: Dsim_GD24284, Dsim_GD24286, Dsim_GD19816, Dsim_GD24283.
- L-Glutamate => L-Glutamine. ATP + L-Glutamate + Ammonia <=> ADP + Orthophosphate + L-Glutamine (R00253, EC 6.3.1.2). Catalysed by glutamine synthetase: Dsim_GD17021 (Dsimw501_GD17021), Dsim_GD23002 (Dsimw501_GD23002).
- Hydroxypyruvate <=> 2-Hydroxy-3-oxopropanoate (R01394, EC 5.3.1.22). Catalysed by hydroxypyruvate isomerase: Dsim_GD12017 (Dsimw501_GD12017).
- D-Glycerate => 2-Phospho-D-glycerate. D-Glycerate + ATP <=> 2-Phospho-D-glycerate + ADP (R08572, EC 2.7.1.165). Catalysed by glycerate 2-kinase: Dsim_GD23155 (Dsimw501_GD23155).
- Acetate => Acetyl-CoA. ATP + Acetate + CoA <=> AMP + Diphosphate + Acetyl-CoA (R00235, EC 6.2.1.1). Catalysed by acetyl-CoA synthetase: Dsim_GD12130 (Dsimw501_GD12130).
- N-Formylderivatives => Formate. L-Formylkynurenine + H2O <=> Formate + L-Kynurenine (R01959, EC 3.5.1.9). Catalysed by arylformamidase: Dsim_GD22571 (Dsimw501_GD22571).

Compounds on the reference map, across all species
Oxygen; CO2; Ammonia; Pyruvate; Acetyl-CoA; L-Glutamate; 2-Oxoglutarate; Hydrogen peroxide; Acetate; Oxaloacetate; Glycine; Succinate; Glyoxylate; Formate; L-Glutamine; L-Serine; Succinyl-CoA; Propanoyl-CoA; Glycerone phosphate; Butanoyl-CoA; (S)-Malate; Citrate; Glycolate; Hydroxypyruvate; 3-Phospho-D-glycerate; Oxalate; D-Glycerate; Glycolaldehyde; Isocitrate; Oxalyl-CoA; Acetoacetyl-CoA; cis-Aconitate; meso-Tartaric acid; 2-Phospho-D-glycerate; (S)-Methylmalonyl-CoA; Formyl-CoA; Crotonoyl-CoA; Pentanoyl-CoA; (R,R)-Tartaric acid; Dihydroxyfumarate; 2-Phosphoglycolate; 4-Hydroxy-2-oxoglutarate; 2-Hydroxy-3-oxopropanoate; D-Ribulose 1,5-bisphosphate; (R)-Methylmalonyl-CoA; Ethylene glycol; Mesaconate; 3-Ethylmalate; 3-Oxalomalate; 3-Propylmalate; Formyl phosphate; 2-Hydroxy-3-oxoadipate; 2-Hydroxy-3-oxosuccinate; trans-2,3-Epoxysuccinate; (R)-3-Hydroxybutanoyl-CoA; L-threo-3-Methylaspartate; L-Malyl-CoA; L-erythro-3-Methylmalyl-CoA; 2-Methylfumaryl-CoA; N-Formylderivatives; (2S)-Ethylmalonyl-CoA; (2S)-Methylsuccinyl-CoA; (2R)-Ethylmalonyl-CoA; D-Ribulose 1-phosphate

Modules complete in this genome
- Glycine cleavage system (M00621)

Related pathways
- Glycolysis / Gluconeogenesis; Citrate cycle (TCA cycle); Pentose phosphate pathway; Ascorbate and aldarate metabolism; Fatty acid degradation; Purine metabolism; Alanine, aspartate and glutamate metabolism; Glycine, serine and threonine metabolism; Pyruvate metabolism; Vitamin B6 metabolism; Nitrogen metabolism
